Organism: Phyllostachys edulis
Source: MapMan bin assignment (PLAZA 5.0)

Genes assigned to this bin (2):
- PH02Gene04489
- PH02Gene03739

MapMan bin: Protein biosynthesis > ribosome biogenesis > rRNA biosynthesis > post-transcriptional rRNA modification > methylation > C/D small nucleolar ribonucleoprotein (snoRNP) rRNA methylation complex > auxiliary assembly component NUFIP
Identifier: 17.1.1.2.1.5.5
Parent bin: Protein biosynthesis > ribosome biogenesis > rRNA biosynthesis > post-transcriptional rRNA modification > methylation > C/D small nucleolar ribonucleoprotein (snoRNP) rRNA methylation complex
